A KEGG organism pathway
Organism: Pandoraea faecigallinarum (Prokaryotes > Bacteria > Betaproteobacteria > Pandoraea)
Derived from the reference map by orthology, which does not show that the pathway is active here.

Genes
* AB870_20150: serine O-acetyltransferase [K00640; EC 2.3.1.30]
* AB870_22865: serine acetyltransferase [K00640; EC 2.3.1.30]

Name of this pathway: Exopolysaccharide biosynthesis - Pandoraea faecigallinarum
KEGG pathway pfg00543
Class: Metabolism > Glycan biosynthesis and metabolism

Extracellular polysaccharides or exopolysaccharides (EPS) are diverse macromolecules synthesized by microorganisms and secreted into the surrounding environment. Major parts of biofilms for bacterial communities are formed by exopolysaccharides, such as colonic acid, alginate, Psl polysaccharide, poly-N-acetyl-glucosamine and vibrio polysaccharide. Other examples of EPSs include amylovoran and stewartan in plant-pathogenic bacteria, as well as industrially used xanthan.
